Organism: Rufibacter hautae. Proteins placed by automatic annotation (unreviewed entries).

Sub-pathway: CMP-3-deoxy-D-manno-octulosonate from 3-deoxy-D-manno-octulosonate and CTP
Step 1 of 1: 3-deoxy-manno-octulosonate cytidylyltransferase (EC 2.7.7.38). Genes: kdsB (FOA19_10680, A0A5B6TBA4)
  3-deoxy-alpha-D-manno-oct-2-ulosonate + CTP = CMP-3-deoxy-beta-D-manno-octulosonate + diphosphate [RHEA:23448]

Pathway: CMP-3-deoxy-D-manno-octulosonate biosynthesis (nucleotide-sugar biosynthesis) in Rufibacter hautae.
